# RNA processing > organelle machinery > pre-mRNA splicing > plastidial RNA splicing > group-II intron splicing > splicing factor (PBF2)

Organism: Elaeis guineensis
Source: MapMan bin assignment (PLAZA 5.0)

Genes assigned to this bin (1):
- p5.00_sc00173_p0049

Identifier: 16.11.4.1.1.12
Parent bin: RNA processing > organelle machinery > pre-mRNA splicing > plastidial RNA splicing > group-II intron splicing
